A KEGG organism pathway
Organism: Candidatus Kuenenia stuttgartensis (Prokaryotes > Bacteria > Planctomycetota > Kuenenia)
Projected from a reference pathway through KEGG orthologs, so not all of it need apply to this organism.
Only part of this genome's gene assignments is listed here.

[Reaction sequence 1]
1) L-Glutamine => Carbamoyl phosphate. 2 ATP + L-Glutamine + HCO3- + H2O <=> 2 ADP + Orthophosphate + L-Glutamate + Carbamoyl phosphate (R00575, EC 6.3.5.5). Catalysed by carbamoyl-phosphate synthase large subunit: carB (KSMBR1_0655); carbamoyl-phosphate synthase small subunit: carA (KSMBR1_0656).
2) Carbamoyl phosphate => N-Carbamoyl-L-aspartate. Carbamoyl phosphate + L-Aspartate <=> Orthophosphate + N-Carbamoyl-L-aspartate (R01397, EC 2.1.3.2). Catalysed by aspartate carbamoyltransferase catalytic subunit: pyrB (KSMBR1_0280); aspartate carbamoyltransferase regulatory subunit: pyrI (KSMBR1_0279).
3) N-Carbamoyl-L-aspartate <=> (S)-Dihydroorotate. (S)-Dihydroorotate + H2O <=> N-Carbamoyl-L-aspartate (R01993, EC 3.5.2.3). Catalysed by dihydroorotase: pyrC (KSMBR1_4088).
4) (S)-Dihydroorotate <=> Orotate. (S)-Dihydroorotate + NAD+ <=> Orotate + H+ + NADH (R01869, EC 1.3.1.14). Catalysed by dihydroorotate dehydrogenase electron transfer subunit: pyrK_1 (KSMBR1_0405); dihydroorotate dehydrogenase (NAD+) catalytic subunit: pyrD (KSMBR1_0406).
5) Orotate + 5-Phospho-alpha-D-ribose 1-diphosphate <=> Orotidine 5'-phosphate. Orotidine 5'-phosphate + Diphosphate <=> Orotate + 5-Phospho-alpha-D-ribose 1-diphosphate (R01870, EC 2.4.2.10). Catalysed by orotate phosphoribosyltransferase: pyrE (KSMBR1_2443).
6) Orotidine 5'-phosphate => UMP. Orotidine 5'-phosphate <=> UMP + CO2 (R00965, EC 4.1.1.23). Catalysed by orotidine-5'-phosphate decarboxylase: pyrF (KSMBR1_1023).

[Reaction sequence 2]
1) UMP <=> UDP. ATP + UMP <=> ADP + UDP (R00158, EC 2.7.4.22). Catalysed by uridylate kinase: pyrH (KSMBR1_0674).
2) UDP <=> UTP. ATP + UDP <=> ADP + UTP (R00156, EC 2.7.4.6). Catalysed by nucleoside-diphosphate kinase: ndk_2 (KSMBR1_3078).
3) UTP => CTP. ATP + UTP + Ammonia <=> ADP + Orthophosphate + CTP (R00571, EC 6.3.4.2). Catalysed by CTP synthase: pyrG (KSMBR1_1636). Alternatively: ATP + UTP + L-Glutamine + H2O <=> ADP + Orthophosphate + CTP + L-Glutamate (R00573, EC 6.3.4.2). Catalysed by CTP synthase: pyrG.
4) CTP <=> CDP. ATP + CDP <=> ADP + CTP (R00570, EC 2.7.4.6). Catalysed by nucleoside-diphosphate kinase: ndk_2.

[Reaction sequence 3]
1) UDP => dUDP. dUDP + Thioredoxin disulfide + H2O <=> Thioredoxin + UDP (R02018, EC 1.17.4.1). Catalysed by ribonucleoside-diphosphate reductase alpha chain: nrdA (KSMBR1_3347).
2) dUDP <=> dUTP. ATP + dUDP <=> ADP + dUTP (R02331, EC 2.7.4.6). Catalysed by nucleoside-diphosphate kinase: ndk_2.
3) dUTP => dUMP. dUTP + H2O <=> dUMP + Diphosphate (R02100, EC 3.6.1.23). Catalysed by dUTP diphosphatase: dut (KSMBR1_0351).
4) dUMP => dTMP. 5,10-Methylenetetrahydrofolate + dUMP + NADPH + H+ <=> Tetrahydrofolate + dTMP + NADP+ (R06613, EC 2.1.1.148). Catalysed by thymidylate synthase (FAD): thyX (KSMBR1_1154).
5) dTMP => dTDP. ATP + dTMP <=> ADP + dTDP (R02094, EC 2.7.4.9). Catalysed by dTMP kinase: tmk (KSMBR1_1907).
6) dTDP <=> dTTP. ATP + dTDP <=> ADP + dTTP (R02093, EC 2.7.4.6). Catalysed by nucleoside-diphosphate kinase: ndk_2.

[Reaction sequence 4]
1) ADP => dADP. dADP + Thioredoxin disulfide + H2O <=> Thioredoxin + ADP (R02017, EC 1.17.4.1). Catalysed by ribonucleoside-diphosphate reductase alpha chain: nrdA.
2) dADP => dATP. ATP + dADP <=> ADP + dATP (R01137, EC 2.7.4.6). Catalysed by nucleoside-diphosphate kinase: ndk_2.
3) New starting compound: GDP => dGDP. dGDP + Thioredoxin disulfide + H2O <=> GDP + Thioredoxin (R02019, EC 1.17.4.1). Catalysed by ribonucleoside-diphosphate reductase alpha chain: nrdA.
4) dGDP => dGTP. ATP + dGDP <=> ADP + dGTP (R01857, EC 2.7.4.6). Catalysed by nucleoside-diphosphate kinase: ndk_2.
5) New starting compound: CDP => dCDP. dCDP + Thioredoxin disulfide + H2O <=> Thioredoxin + CDP (R02024, EC 1.17.4.1). Catalysed by ribonucleoside-diphosphate reductase alpha chain: nrdA.
6) dCDP <=> dCTP. ATP + dCDP <=> ADP + dCTP (R02326, EC 2.7.4.6). Catalysed by nucleoside-diphosphate kinase: ndk_2.
7) New starting compound: UDP => dUDP. Reaction R02018 (nrdA), as in step 1 of reaction sequence 3.
8) dUDP <=> dUTP. Reaction R02331 (ndk_2), as in step 2 of reaction sequence 3.

[Further reactions]
Uridine <=> Uracil. Uridine + Orthophosphate <=> Uracil + alpha-D-Ribose 1-phosphate (R01876, EC 2.4.2.3). Catalysed by uridine phosphorylase: udp_1 (KSMBR1_0737).
dUMP => dUDP. ATP + dUMP <=> ADP + dUDP (R02098, EC 2.7.4.9). Catalysed by dTMP kinase: tmk.
Deoxyuridine <=> Uracil. Deoxyuridine + Orthophosphate <=> Uracil + 2-Deoxy-D-ribose 1-phosphate (R02484, EC 2.4.2.3). Catalysed by uridine phosphorylase: udp_1.
dTTP => dTMP. dTTP + H2O <=> dTMP + Diphosphate (R11323, EC 3.6.1.9, 3.6.1.-). Catalysed by nucleoside triphosphate diphosphatase: KSMBR1_1603; nucleoside triphosphate pyrophosphatase: maf (KSMBR1_2834).
UTP => UMP. UTP + H2O <=> UMP + Diphosphate (R00662, EC 3.6.1.9, 3.6.1.-). Catalysed by nucleoside triphosphate diphosphatase: KSMBR1_1603; nucleoside triphosphate pyrophosphatase: maf.
UTP => dUTP. UTP + Formate <=> dUTP + CO2 + H2O (R11635, EC 1.1.98.6). Catalysed by ribonucleoside-triphosphate reductase (formate): nrdD (KSMBR1_1484).
CTP => CMP. CTP + H2O <=> CMP + Diphosphate (R00515, EC 3.6.1.9, 3.6.1.-). Catalysed by nucleoside triphosphate diphosphatase: KSMBR1_1603; nucleoside triphosphate pyrophosphatase: maf.
Cytosine => Uracil. Cytosine + H2O <=> Uracil + Ammonia (R00974, EC 3.5.4.1). Catalysed by cytosine/creatinine deaminase: fca1 (KSMBR1_0763).
CMP <=> CDP. ATP + CMP <=> ADP + CDP (R00512, EC 2.7.4.25). Catalysed by CMP/dCMP kinase: cmk (KSMBR1_1620).
dCMP => dUMP. dCMP + H2O <=> dUMP + Ammonia (R01663, EC 3.5.4.12). Catalysed by dCMP deaminase: comEB (KSMBR1_1486).
dCMP <=> dCDP. ATP + dCMP <=> ADP + dCDP (R01665, EC 2.7.4.25). Catalysed by CMP/dCMP kinase: cmk.
2'-Deoxy-5-hydroxymethylcytidine-5'-diphosphate => 2'-Deoxy-5-hydroxymethylcytidine-5'-triphosphate. 2'-Deoxy-5-hydroxymethylcytidine-5'-diphosphate + ATP <=> 2'-Deoxy-5-hydroxymethylcytidine-5'-triphosphate + ADP (R00139, EC 2.7.4.6). Catalysed by nucleoside-diphosphate kinase: ndk_2.
CTP => dCTP. CTP + Formate <=> dCTP + CO2 + H2O (R11636, EC 1.1.98.6). Catalysed by ribonucleoside-triphosphate reductase (formate): nrdD.
5-Methylcytosine => Thymine. 5-Methylcytosine + H2O <=> Thymine + Ammonia (R01411, EC 3.5.4.1). Catalysed by cytosine/creatinine deaminase: fca1.
2',3'-Cyclic UMP => 3'-UMP. 2',3'-Cyclic UMP + H2O <=> 3'-UMP (R03538, EC 3.1.4.16). Catalysed by 2',3'-cyclic-nucleotide 2'-phosphodiesterase: KSMBR1_2061.
2',3'-Cyclic CMP => 3'-CMP. 2',3'-Cyclic CMP + H2O <=> 3'-CMP (R03929, EC 3.1.4.16). Catalysed by 2',3'-cyclic-nucleotide 2'-phosphodiesterase: KSMBR1_2061.

Name of this pathway: Pyrimidine metabolism - Candidatus Kuenenia stuttgartensis
KEGG pathway kst00240
Class: Metabolism > Nucleotide metabolism

[Modules complete in this genome]
De novo pyrimidine biosynthesis, glutamine (+ PRPP) => UMP (M00051)
Pyrimidine ribonucleotide biosynthesis, UMP => UDP/UTP,CDP/CTP (M00052)
